UDP-alpha-D-xylose biosynthesis in Apis cerana cerana

Class: Nucleotide-sugar biosynthesis. Proteins placed by automatic annotation (unreviewed entries).

Sub-pathway: UDP-alpha-D-xylose from UDP-alpha-D-glucuronate
Step 1 of 1: UDP-glucuronate decarboxylase (EC 4.1.1.35). Genes: APICC_02431 (A0A2A3EIT7)
  UDP-alpha-D-glucuronate + H(+) = UDP-alpha-D-xylose + CO2 [RHEA:23916]
